Pathway: DNA replication - Acetoanaerobium noterae
KEGG pathway anot03030
Organism: Acetoanaerobium noterae (Prokaryotes > Bacteria > Clostridia > Acetoanaerobium)
Derived from the reference map by orthology, which does not show that the pathway is active here.
Only part of this genome's gene assignments is listed here.
Class: Genetic Information Processing > Replication and repair

Genes
* dnaE (ANDSL2_16210): DNA polymerase III subunit alpha [K02337; EC 2.7.7.7]
* dnaN (ANDSL2_00020): DNA polymerase III subunit beta [K02338; EC 2.7.7.7]
* ruvB_1 (ANDSL2_00930): DNA polymerase III subunit gamma/tau [K02343; EC 2.7.7.7]
* rnhB (ANDSL2_15350): ribonuclease HII [K03470; EC 3.1.26.4]
